Pathway: Phenylalanine, tyrosine and tryptophan biosynthesis - Staphylococcus arlettae
KEGG pathway sarl00400
Organism: Staphylococcus arlettae (Prokaryotes > Bacteria > Bacilli > Staphylococcus)
Projected from a reference pathway through KEGG orthologs, so not all of it need apply to this organism.
Class: Metabolism > Amino acid metabolism

Shikimate pathway, phosphoenolpyruvate + erythrose-4P => chorismate (module M00022, complete in this genome)
(1) Phosphoenolpyruvate + D-Erythrose 4-phosphate => 2-Dehydro-3-deoxy-D-arabino-heptonate 7-phosphate. Phosphoenolpyruvate + D-Erythrose 4-phosphate + H2O <=> 2-Dehydro-3-deoxy-D-arabino-heptonate 7-phosphate + Orthophosphate (R01826, EC 2.5.1.54). Catalysed by 3-deoxy-7-phosphoheptulonate synthase / chorismate mutase: SAP2_11040.
(2) 2-Dehydro-3-deoxy-D-arabino-heptonate 7-phosphate => 3-Dehydroquinate. 2-Dehydro-3-deoxy-D-arabino-heptonate 7-phosphate <=> 3-Dehydroquinate + Orthophosphate (R03083, EC 4.2.3.4). Catalysed by 3-dehydroquinate synthase: aroB (SAP2_13750).
(3) 3-Dehydroquinate <=> 3-Dehydroshikimate. 3-Dehydroquinate <=> 3-Dehydroshikimate + H2O (R03084, EC 4.2.1.10). Catalysed by 3-dehydroquinate dehydratase I: aroD (SAP2_19090).
(4) 3-Dehydroshikimate <=> Shikimate. Shikimate + NADP+ <=> 3-Dehydroshikimate + NADPH + H+ (R02413, EC 1.1.1.25). Catalysed by shikimate dehydrogenase: aroE (SAP2_12540).
(5) Shikimate => Shikimate 3-phosphate. ATP + Shikimate <=> ADP + Shikimate 3-phosphate (R02412, EC 2.7.1.71). Catalysed by shikimate kinase: aroK (SAP2_13120).
(6) Shikimate 3-phosphate <=> 5-O-(1-Carboxyvinyl)-3-phosphoshikimate. Phosphoenolpyruvate + Shikimate 3-phosphate <=> Orthophosphate + 5-O-(1-Carboxyvinyl)-3-phosphoshikimate (R03460, EC 2.5.1.19). Catalysed by 3-phosphoshikimate 1-carboxyvinyltransferase: aroA (SAP2_13760).
(7) 5-O-(1-Carboxyvinyl)-3-phosphoshikimate => Chorismate. 5-O-(1-Carboxyvinyl)-3-phosphoshikimate <=> Chorismate + Orthophosphate (R01714, EC 4.2.3.5). Catalysed by chorismate synthase: aroC (SAP2_13740).

Tryptophan biosynthesis, chorismate => tryptophan (module M00023, complete in this genome)
(1) Chorismate => Anthranilate. Chorismate + Ammonia <=> Anthranilate + Pyruvate + H2O (R00985, EC 4.1.3.27). Catalysed by anthranilate synthase component I: SAP2_14640; anthranilate synthase component II: SAP2_14630. Alternatively: Chorismate + L-Glutamine <=> Anthranilate + Pyruvate + L-Glutamate (R00986, EC 4.1.3.27). Catalysed by anthranilate synthase component I: SAP2_14640; anthranilate synthase component II: SAP2_14630.
(2) Anthranilate <=> N-(5-Phospho-D-ribosyl)anthranilate. N-(5-Phospho-D-ribosyl)anthranilate + Diphosphate <=> Anthranilate + 5-Phospho-alpha-D-ribose 1-diphosphate (R01073, EC 2.4.2.18). Catalysed by anthranilate phosphoribosyltransferase: trpD (SAP2_14620).
(3) N-(5-Phospho-D-ribosyl)anthranilate <=> 1-(2-Carboxyphenylamino)-1-deoxy-D-ribulose 5-phosphate (R03509, EC 5.3.1.24). Catalysed by phosphoribosylanthranilate isomerase: trpF (SAP2_14600).
(4) 1-(2-Carboxyphenylamino)-1-deoxy-D-ribulose 5-phosphate <=> Indoleglycerol phosphate. 1-(2-Carboxyphenylamino)-1-deoxy-D-ribulose 5-phosphate <=> Indoleglycerol phosphate + CO2 + H2O (R03508, EC 4.1.1.48). Catalysed by indole-3-glycerol phosphate synthase: trpC (SAP2_14610).
(5) Indoleglycerol phosphate <=> L-Tryptophan. L-Serine + Indoleglycerol phosphate <=> L-Tryptophan + D-Glyceraldehyde 3-phosphate + H2O (R02722, EC 4.2.1.20). Catalysed by tryptophan synthase alpha chain: trpA (SAP2_14580); tryptophan synthase beta chain: trpB (SAP2_14590).

Phenylalanine biosynthesis, chorismate => phenylpyruvate => phenylalanine (module M00024, partly present)
(1) Chorismate <=> Prephenate (R01715, EC 5.4.99.5). Catalysed by chorismate mutase: SAP2_12100; 3-deoxy-7-phosphoheptulonate synthase / chorismate mutase: SAP2_11040.
(2) Prephenate => Phenylpyruvate. Prephenate <=> Phenylpyruvate + H2O + CO2 (R01373, EC 4.2.1.51). Catalysed by prephenate dehydratase: SAP2_09400.
(3) Phenylpyruvate <=> L-Phenylalanine. L-Phenylalanine + 2-Oxoglutarate <=> Phenylpyruvate + L-Glutamate (R00694, EC 2.6.1.9). Catalysed by histidinol-phosphate aminotransferase: SAP2_05280, hisC (SAP2_20500).

Tyrosine biosynthesis, chorismate => HPP => tyrosine (module M00025, partly present)
(1) Chorismate <=> Prephenate. Reaction R01715 (SAP2_12100, SAP2_11040), as in step 1 of module M00024.
(2) Prephenate <=> 3-(4-Hydroxyphenyl)pyruvate. Prephenate + NAD+ <=> 3-(4-Hydroxyphenyl)pyruvate + CO2 + NADH + H+ (R01728, EC 1.3.1.12). Catalysed by prephenate dehydrogenase: tyrA (SAP2_14650).
(3) 3-(4-Hydroxyphenyl)pyruvate <=> L-Tyrosine. L-Tyrosine + 2-Oxoglutarate <=> 3-(4-Hydroxyphenyl)pyruvate + L-Glutamate (R00734, EC 2.6.1.9). Catalysed by histidinol-phosphate aminotransferase: SAP2_05280, hisC.

Further reactions
* L-Arogenate => L-Phenylalanine. L-Arogenate <=> L-Phenylalanine + H2O + CO2 (R00691, EC 4.2.1.51). Catalysed by prephenate dehydratase: SAP2_09400.
* Indoleglycerol phosphate <=> Indole. Indoleglycerol phosphate <=> Indole + D-Glyceraldehyde 3-phosphate (R02340, EC 4.2.1.20). Catalysed by tryptophan synthase alpha chain: trpA; tryptophan synthase beta chain: trpB.
* Indole => L-Tryptophan. L-Serine + Indole <=> L-Tryptophan + H2O (R00674, EC 4.2.1.20). Catalysed by tryptophan synthase alpha chain: trpA; tryptophan synthase beta chain: trpB.

Modules complete in this genome
* Shikimate pathway, phosphoenolpyruvate + erythrose-4P => chorismate (M00022)
* Tryptophan biosynthesis, chorismate => tryptophan (M00023)
